EMBL GEMs Flavobacterium degerlachei DSM 15718: Alternate Carbon Metabolism
Organism: Flavobacterium degerlachei DSM 15718
71 reactions and 51 genes.
The model file names no subsystems; reactions are grouped by the subsystem or pathway that their identifiers have in BiGG, VMH, KEGG or MetaCyc, so a group may be only a fragment of its pathway.

1. 5-dehydro-D-gluconate reductase, EC 1.1.1.69
   5-Dehydro-D-gluconate + H+ + NADPH <=> D-Gluconate + NADP+  (cytosol)
   Genes: WP_091430352.1

2. Arabinose-5-phosphate isomerase, EC 5.3.1.13
   D-Ribulose 5-phosphate <=> D-Arabinose 5-phosphate  (cytosol)
   Genes: WP_091430805.1

3. Alpha-amylase (periplasm)
   1,4-alpha-D-glucan => Maltohexaose  (periplasm)
   Genes: WP_091431538.1 or WP_091431541.1

4. N-acetylmuramate 6-phosphate hydrolase, EC 4.2.1.126
   N-acetylmuramate 6-phosphate + H2O => N-Acetyl-D-glucosamine 6-phosphate + D-Lactate  (cytosol)
   Genes: WP_091429537.1

5. N-acetylglucosamine-6-phosphate deacetylase, EC 3.5.1.25
   N-Acetyl-D-glucosamine 6-phosphate + H2O => Acetate + D-Glucosamine 6-phosphate  (cytosol)
   Genes: WP_091430212.1

6. Glucosamine-6-phosphate deaminase, EC 3.5.99.6
   D-Glucosamine 6-phosphate + H2O => D-Fructose 6-phosphate + Ammonium  (cytosol)
   Genes: WP_091430245.1

7. Mannose-6-phosphate isomerase, EC 5.3.1.8
   D-Mannose 6-phosphate <=> D-Fructose 6-phosphate  (cytosol)
   Genes: WP_091430476.1 or WP_091430686.1

8. N-acetylmannosamine 6-phosphate epimerase, EC 5.1.3.9
   N-Acetyl-D-mannosamine 6-phosphate <=> N-Acetyl-D-glucosamine 6-phosphate  (cytosol)

9. Alcohol dehydrogenase (methanol), EC 1.1.1.244
   Methanol + NAD+ <=> Formaldehyde + H+ + NADH  (cytosol)
   Genes: WP_091431207.1

10. Aldehyde dehydrogenase (propanal, NADP)
   H2O + NADP+ + Propanal => 2 H+ + NADPH + Propionate (n-C3:0)  (cytosol)
   Genes: WP_091429817.1 or WP_091434929.1

11. Acetate-CoA ligase (ADP-forming), EC 6.2.1.13
   ATP + CoA + Propionate (n-C3:0) => ADP + Phosphate + Propanoyl-CoA  (cytosol)
   Genes: WP_091434602.1

12. 2-methylcitrate synthase, EC 2.3.3.5
   H2O + Oxaloacetate + Propanoyl-CoA => 2-Methylcitrate + CoA + H+  (cytosol)

13. 2-methylcitrate dehydratase, EC 4.2.1.79
   2-Methylcitrate => Cis-2-Methylaconitate + H2O  (cytosol)

14. 2-methylisocitrate dehydratase, EC 4.2.1.99
   Cis-2-Methylaconitate + H2O <=> Methylisocitrate  (cytosol)
   Genes: WP_091430955.1

15. Methylisocitrate lyase, EC 4.1.3.30
   Methylisocitrate <=> Pyruvate + Succinate  (cytosol)

16. 3-oxoacid CoA-transferase (Succinyl-CoA: 3-methylbutanoate)
   Succinyl-CoA + 3-Methylbutanoic acid <=> Succinate + Isovaleryl-CoA  (cytosol)

17. 4-methyl-2-oxopentaoate dehydrogenase (ferredoxin)
   4-Methyl-2-oxopentanoate + CoA + Ferredoxin (oxidized form 4:2) <=> CO2 + H+ + Isovaleryl-CoA + Ferredoxin (reduced form 4:2)  (cytosol)

18. Pyruvate synthase
   2-Oxobutanoate + CoA + Ferredoxin (oxidized form 4:2) <=> CO2 + H+ + Propanoyl-CoA + Ferredoxin (reduced form 4:2)  (cytosol)

19. 3-methyl-2-oxobutanoate dehydrogenase (ferredoxin)
   3-Methyl-2-oxobutanoate + CoA + Ferredoxin (oxidized form 4:2) <=> CO2 + H+ + Isobutyryl-CoA + Ferredoxin (reduced form 4:2)  (cytosol)

20. Phosphate acetyltransferase, EC 2.3.1.8
   Phosphate + Propanoyl-CoA => CoA + Propanoyl phosphate  (cytosol)
   Genes: WP_091432211.1

21. Propionate kinase, EC 2.7.2.15
   ADP + Propanoyl phosphate <=> ATP + Propionate (n-C3:0)  (cytosol)
   Genes: WP_091432208.1

22. Allantoate amidohydrolase, EC 3.5.3.9
   Allantoate + 2 H+ + 2 H2O => CO2 + 2 Ammonium + (-)-Ureidoglycolate  (cytosol)

23. N-acetyl-D-mannosamine kinase, EC 2.7.1.60
   N-Acetyl-D-mannosamine + ATP => N-Acetyl-D-mannosamine 6-phosphate + ADP + H+  (cytosol)

24. L-fucose isomerase, EC 5.3.1.3
   D Arabinose <=> D-Ribulose  (cytosol)
   Genes: WP_091432991.1

25. Cytidine hydrolase, EC 3.2.2.8
   Cytidine + H2O => Cytosine + D-Ribose  (cytosol)
   Genes: WP_091432014.1

26. Ribokinase, EC 2.7.1.15
   ATP + D-Ribose => ADP + H+ + Alpha-D-Ribose 5-phosphate  (cytosol)

27. D-galactose 1-phosphatase, EC 3.1.3.94
   Alpha-D-Galactose 1-phosphate + H2O => D-Galactose + Phosphate  (periplasm)
   Genes: WP_091434956.1

28. A-galactosidase (melibiose), EC 3.2.1.22
   H2O + Melibiose => D-Galactose + D-Glucose  (cytosol)
   Genes: WP_091434953.1

29. Galactokinase, EC 2.7.1.6
   ATP + D-Galactose <=> ADP + Alpha-D-Galactose 1-phosphate + H+  (cytosol)

30. Xylose isomerase, EC 5.3.1.5
   D-Glucose <=> D-Fructose  (cytosol)

31. Hexokinase (D-fructose:ATP), EC 2.7.1.4
   ATP + D-Fructose => ADP + D-Fructose 6-phosphate + H+  (cytosol)
   Genes: WP_091429807.1 or WP_091434491.1

32. Galactitol-1-phosphate dehydrogenase, EC 1.1.1.251, 1.1.1.
   Galactitol 1-phosphate + NAD+ <=> H+ + NADH + D-Tagatose 6-phosphate  (cytosol)
   Genes: WP_091433589.1

33. Phosphofructokinase, EC 2.7.1.56
   ATP + D-Tagatose 6-phosphate => ADP + H+ + D-Tagatose 1,6-biphosphate  (cytosol)
   Genes: WP_091433780.1 or WP_091434836.1

34. Tagatose-bisphosphate aldolase, EC 4.1.2.40
   D-Tagatose 1,6-biphosphate <=> Dihydroxyacetone phosphate + Glyceraldehyde 3-phosphate  (cytosol)

35. Glycerol-3-phosphate dehydrogenase (NADP), EC 1.1.1.94
   Glycerol 3-phosphate + NADP+ <=> Dihydroxyacetone phosphate + H+ + NADPH  (cytosol)
   Genes: WP_091428976.1

36. Glycerol kinase, EC 2.7.1.30
   ATP + Glycerol => ADP + Glycerol 3-phosphate + H+  (cytosol)
   Genes: WP_091432620.1

37. Hydroxypyruvate isomerase, EC 5.3.1.22
   Hydroxypyruvate <=> 2-Hydroxy-3-oxopropanoate  (cytosol)
   Genes: WP_091430294.1

38. Tartronate semialdehyde reductase, EC 1.1.1.60
   2-Hydroxy-3-oxopropanoate + H+ + NADH <=> (R)-Glycerate + NAD+  (cytosol)
   Genes: WP_091430964.1

39. Hydroxypyruvate reductase (NADH), EC 1.1.1.81
   H+ + Hydroxypyruvate + NADH => (R)-Glycerate + NAD+  (cytosol)
   Genes: WP_091429565.1 or WP_091430897.1

40. Ketoinositol reductase
   Myo-Inositol + NADP+ <=> H+ + NADPH + 2-Inosose  (cytosol)

41. B-galactosidase, EC 3.2.1.23
   H2O + Lactose => D-Galactose + D-Glucose  (cytosol)
   Genes: WP_091432534.1

42. B-galactosidase, EC 3.2.1.23
   H2O + Lactose => D-Galactose + D-Glucose  (periplasm)
   Genes: WP_091429624.1 or WP_091432534.1

43. Lactaldehyde dehydrogenase, EC 1.2.1.22
   H2O + L-Lactaldehyde + NAD+ => 2 H+ + L-Lactate + NADH  (cytosol)
   Genes: WP_091434929.1

44. Lacaldehyde reductase (S-propane-1,2-diol forming), EC 1.1.1.77
   H+ + L-Lactaldehyde + NADH <=> (S)-Propane-1,2-diol + NAD+  (cytosol)
   Genes: WP_091430180.1

45. Maltodextrin glucosidase (maltoheptaose), EC 3.2.1.20
   H2O + Maltoheptaose => D-Glucose + Maltohexaose  (cytosol)
   Genes: WP_091434507.1 or WP_091434953.1

46. Maltodextrin glucosidase (maltohexaose), EC 3.2.1.20
   H2O + Maltohexaose => D-Glucose + Maltopentaose  (cytosol)
   Genes: WP_091434507.1 or WP_091434953.1

47. Maltodextrin glucosidase (maltopentaose), EC 3.2.1.74
   H2O + Maltopentaose => D-Glucose + Maltotetraose  (cytosol)
   Genes: WP_091434507.1 or WP_091434953.1

48. Maltodextrin glucosidase (maltotetraose)
   H2O + Maltotetraose => D-Glucose + Maltotriose  (cytosol)
   Genes: WP_091431538.1 or WP_091434507.1 or WP_091434953.1

49. Maltodextrin glucosidase (maltotriose), EC 3.2.1.20
   H2O + Maltotriose => D-Glucose + Maltose  (cytosol)
   Genes: WP_091431538.1 or WP_091434507.1 or WP_091434953.1

50. Maltooligosyltrehalose synthase (maltotetraose)
   Maltotetraose => Maltosyltrehalose  (cytosol)

51. Maltooligosyltrehalose trehalohydrolase (maltosyltrehalose)
   H2O + Maltosyltrehalose => Maltose + Trehalose  (cytosol)
   Genes: WP_091431522.1

52. Alpha,alpha-trehalase, EC 3.2.1.28
   H2O + Trehalose => 2 D-Glucose  (cytosol)
   Genes: WP_091434488.1

53. Maltodextrin phosphorylase (maltohexaose), EC 2.4.1.1
   Maltohexaose + Phosphate <=> D-Glucose 1-phosphate + Maltopentaose  (cytosol)

54. Phosphoglucomutase, EC 5.4.2.5
   D-Glucose 1-phosphate <=> D-Glucose 6-phosphate  (cytosol)
   Genes: WP_091432800.1 or WP_091433113.1

55. Alpha,alpha-trehalose-phosphate synthase (UDP-forming), EC 2.4.1.15
   D-Glucose 6-phosphate + UDPglucose => H+ + Alpha,alpha'-Trehalose 6-phosphate + UDP  (cytosol)

56. Trehalose-6-phosphate hydrolase, EC 3.2.1.93
   H2O + Alpha,alpha'-Trehalose 6-phosphate => D-Glucose 6-phosphate + D-Glucose  (cytosol)
   Genes: WP_091429757.1 or WP_091434507.1

57. Methylmalonyl-CoA mutase
   Succinyl-CoA => (S)-Methylmalonyl-CoA  (cytosol)
   Genes: WP_091431234.1

58. Methylmalonyl-CoA decarboxylase, EC 4.1.1.9
   H+ + (S)-Methylmalonyl-CoA => CO2 + Propanoyl-CoA  (cytosol)

59. Methylmalonyl-CoA epimerase, EC 5.1.99.1
   (R)-Methylmalonyl-CoA <=> (S)-Methylmalonyl-CoA  (cytosol)
   Genes: WP_091433825.1

60. Methylmalonyl-CoA mutase, EC 5.4.99.2
   Succinyl-CoA => (R)-Methylmalonyl-CoA  (cytosol)
   Genes: WP_091431234.1

61. Phosphoglycolate phosphatase, EC 3.1.3.18
   2-Phosphoglycolate + H2O => Glycolate + Phosphate  (cytosol)
   Genes: WP_091432021.1

62. Phosphomannomutase, EC 5.4.2.8
   D-Mannose 1-phosphate <=> D-Mannose 6-phosphate  (cytosol)
   Genes: WP_091433335.1 or WP_091433608.1

63. Phosphopentomutase 2 (deoxyribose), EC 5.4.2.7
   2-Deoxy-D-ribose 1-phosphate <=> 2-Deoxy-D-ribose 5-phosphate  (cytosol)

64. Deoxyribose-phosphate aldolase, EC 4.1.2.4
   2-Deoxy-D-ribose 5-phosphate => Acetaldehyde + Glyceraldehyde 3-phosphate  (cytosol)
   Genes: WP_091434478.1

65. Aldehyde dehydrogenase (acetaldehyde, NAD), EC 1.2.1.5
   Acetaldehyde + H2O + NAD+ => Acetate + 2 H+ + NADH  (cytosol)
   Genes: WP_091428928.1 or WP_091429817.1 or WP_091430180.1 or WP_091431912.1 or WP_091434929.1

66. Aldehyde dehydrogenase (acetaldehyde, NADP), EC 1.2.1.5
   Acetaldehyde + H2O + NADP+ => Acetate + 2 H+ + NADPH  (cytosol)
   Genes: WP_091429817.1 or WP_091434929.1

67. Sucrose hydrolyzing enzyme, EC 3.2.1.48
   H2O + Sucrose => D-Fructose + D-Glucose  (cytosol)
   Genes: WP_091434507.1

68. UDPglucose 4-epimerase, EC 5.1.3.2
   UDPglucose <=> UDPgalactose  (cytosol)
   Genes: WP_091430561.1 or WP_091432877.1 or WP_091433975.1

69. Uridine hydrolase, EC 3.2.2.3
   H2O + Uridine => D-Ribose + Uracil  (cytosol)
   Genes: WP_091432014.1

70. Xylose isomerase, EC 5.3.1.5
   D-Xylose <=> D-Xylulose  (cytosol)

71. Xylulokinase, EC 2.7.1.17
   ATP + D-Xylulose => ADP + H+ + D-Xylulose 5-phosphate  (cytosol)